Pathway: Tryptophan metabolism - Pseudomonas bubulae
KEGG pathway pbub00380
Organism: Pseudomonas bubulae (Prokaryotes > Bacteria > other Gammaproteobacteria > Pseudomonas)
Genes are placed on KEGG's reference pathway by orthology. The organism may not use every step.
Only part of this genome's gene assignments is listed here.
Class: Metabolism > Amino acid metabolism

## Reactions
- 3-Hydroxyanthranilate => Cinnavalininate. 2 3-Hydroxyanthranilate + 4 Oxygen <=> Cinnavalininate + 2 Superoxide + 2 Hydrogen peroxide + 2 H+ (R02670, EC 1.11.1.6). Catalysed by catalase: katE (V6B39_04585), V6B39_06545, katB (V6B39_07630).
- (Indol-3-yl)acetamide => Indole-3-acetate. (Indol-3-yl)acetamide + H2O <=> Indole-3-acetate + Ammonia (R03096, EC 3.5.1.4). Catalysed by amidase: V6B39_14020.
- 2-Oxoadipate => Glutaryl-CoA. 2-Oxoadipate + CoA + NAD+ <=> Glutaryl-CoA + CO2 + NADH + H+ (R01933, EC 1.2.1.-). Catalysed by dihydrolipoyl dehydrogenase: lpdA (V6B39_11670), lpdA (V6B39_18600); 2-oxoglutarate dehydrogenase E2 component (dihydrolipoamide succinyltransferase): odhB (V6B39_11665).
- Crotonoyl-CoA => (S)-3-Hydroxybutanoyl-CoA. (S)-3-Hydroxybutanoyl-CoA <=> Crotonoyl-CoA + H2O (R03026, EC 4.2.1.17). Catalysed by enoyl-CoA hydratase: V6B39_17150; 3-hydroxyacyl-CoA dehydrogenase / enoyl-CoA hydratase / 3-hydroxybutyryl-CoA epimerase / enoyl-CoA isomerase: fadB (V6B39_11055).
- (S)-3-Hydroxybutanoyl-CoA => Acetoacetyl-CoA. (S)-3-Hydroxybutanoyl-CoA + NAD+ <=> Acetoacetyl-CoA + NADH + H+ (R01975, EC 1.1.1.35). Catalysed by 3-hydroxyacyl-CoA dehydrogenase / enoyl-CoA hydratase / 3-hydroxybutyryl-CoA epimerase / enoyl-CoA isomerase: fadB.
- Acetoacetyl-CoA => Acetyl-CoA. 2 Acetyl-CoA <=> CoA + Acetoacetyl-CoA (R00238, EC 2.3.1.9). Catalysed by acetyl-CoA C-acetyltransferase: V6B39_13395, V6B39_17160.
